# Multi-process regulation > UPR (Unfolded Protein Response) signalling

Organism: Beta vulgaris subsp. vulgaris
Source: MapMan bin assignment (MapMan store resource 534)

Multi-process regulation > UPR (Unfolded Protein Response) signalling > IRE1-bZIP60 pathway (6):
bv4_080100_rmky, bv5_103970_omtj, bv4_077350_tkwa, bv1_014280_dpau, bv6_135950_eedc, bv1_013750_smoy

Multi-process regulation > UPR (Unfolded Protein Response) signalling > S1P/S2P-bZIP17/28 pathway (4):
bv3_067600_zmhi, bv3_063410_ixst, bv8_196480_thcc, bv5_119250_asyc

Identifier: 27.11
Parent bin: Multi-process regulation
Child terms with annotated genes: Multi-process regulation > UPR (Unfolded Protein Response) signalling > IRE1-bZIP60 pathway (6); Multi-process regulation > UPR (Unfolded Protein Response) signalling > S1P/S2P-bZIP17/28 pathway (4)
